# Protein homeostasis > protein quality control > ER Quality Control (ERQC) machinery > BiP chaperone system > ERdj3B-BiP-SDF2 chaperone complex > chaperone component BiP

Organism: Oryza sativa Kitaake
Source: MapMan bin assignment (PLAZA 5.0)

Genes assigned to this bin (3):
- OsKitaake05g057300
- OsKitaake01g057800
- OsKitaake06g254300

Identifier: 19.1.1.2.1.1
Parent bin: Protein homeostasis > protein quality control > ER Quality Control (ERQC) machinery > BiP chaperone system > ERdj3B-BiP-SDF2 chaperone complex
